Tetrahydrofolate biosynthesis in Mannheimia pernigra

Class: Cofactor biosynthesis. Proteins placed by automatic annotation (unreviewed entries).

Sub-pathway: 2-amino-4-hydroxy-6-hydroxymethyl-7,8-dihydropteridine diphosphate from 7,8-dihydroneopterin triphosphate
Step 3 of 4: dihydroneopterin aldolase (EC 4.1.2.25); 7,8-dihydroneopterin epimerase (EC 5.1.99.8). Genes: folB (HV559_05720, A0A857EQ13)
  7,8-dihydroneopterin = 6-hydroxymethyl-7,8-dihydropterin + glycolaldehyde [RHEA:10540]
  7,8-dihydroneopterin = 7,8-dihydromonapterin [RHEA:45328]

Sub-pathway: 7,8-dihydrofolate from 2-amino-4-hydroxy-6-hydroxymethyl-7,8-dihydropteridine diphosphate and 4-aminobenzoate
Step 1 of 2: dihydropteroate synthase (EC 2.5.1.15). Genes: folP (HV559_03405, A0A7D5DW21)
  (7,8-dihydropterin-6-yl)methyl diphosphate + 4-aminobenzoate = 7,8-dihydropteroate + diphosphate [RHEA:19949]
Step 2 of 2: tetrahydrofolate synthase (EC 6.3.2.17); dihydrofolate synthase (EC 6.3.2.12). Genes: folC (HV559_07710, A0A7D5DWG1)
  (6S)-5,6,7,8-tetrahydrofolyl-(gamma-L-Glu)(n) + L-glutamate + ATP = (6S)-5,6,7,8-tetrahydrofolyl-(gamma-L-Glu)(n+1) + ADP + phosphate + H(+) [RHEA:10580]
  7,8-dihydropteroate + L-glutamate + ATP = 7,8-dihydrofolate + ADP + phosphate + H(+) [RHEA:23584]
  10-formyltetrahydrofolyl-(gamma-L-Glu)(n) + L-glutamate + ATP = 10-formyltetrahydrofolyl-(gamma-L-Glu)(n+1) + ADP + phosphate + H(+) [RHEA:51904]
  (6R)-5,10-methylenetetrahydrofolyl-(gamma-L-Glu)(n) + L-glutamate + ATP = (6R)-5,10-methylenetetrahydrofolyl-(gamma-L-Glu)(n+1) + ADP + phosphate + H(+) [RHEA:51912]

Sub-pathway: 5,6,7,8-tetrahydrofolate from 7,8-dihydrofolate
Step 1 of 1: dihydrofolate reductase (EC 1.5.1.3). Genes: HV559_06175 (A0A7H8UVU5)
  (6S)-5,6,7,8-tetrahydrofolate + NADP(+) = 7,8-dihydrofolate + NADPH + H(+) [RHEA:15009]

Not placed at a step:
Other members. Genes: folK (HV559_10105, A0A7H8V0M7)
